Organism: Acidisphaera rubrifaciens HS-AP3. Proteins placed by automatic annotation (unreviewed entries).

Sub-pathway: dUMP from dCTP (dUTP route)
Step 1 of 2: dCTP deaminase (EC 3.5.4.13). Genes: dcd (Asru_0474_05, A0A0D6PAC3)
  dCTP + H2O + H(+) = dUTP + NH4(+) [RHEA:22680]

Pathway: dUMP biosynthesis (pyrimidine metabolism) in Acidisphaera rubrifaciens HS-AP3.
